# Glycerolipid metabolism - Oceanimonas sp. GK1
KEGG pathway oce00561
Organism: Oceanimonas sp. GK1 (Prokaryotes > Bacteria > other Gammaproteobacteria > Oceanimonas)
The steps and any description are KEGG's general ones. This genome's genes are matched to them by orthology.
Class: Metabolism > Lipid metabolism

[Reactions]
  1-Acyl-sn-glycerol 3-phosphate => Phosphatidate. Phosphatidate + CoA <=> 1-Acyl-sn-glycerol 3-phosphate + Acyl-CoA (R02241, EC 2.3.1.51). Catalysed by 1-acyl-sn-glycerol-3-phosphate acyltransferase: GU3_04420.
  Glycerol => sn-Glycerol 3-phosphate. ATP + Glycerol <=> ADP + sn-Glycerol 3-phosphate (R00847, EC 2.7.1.30). Catalysed by glycerol kinase: GU3_09705.
  Acyl phosphate + sn-Glycerol 3-phosphate => 1-Acyl-sn-glycerol 3-phosphate. Acyl phosphate + sn-Glycerol 3-phosphate <=> 1-Acyl-sn-glycerol 3-phosphate + Orthophosphate (R12241, EC 2.3.1.275). Catalysed by acyl phosphate:glycerol-3-phosphate acyltransferase: GU3_15695.
  1,2-Diacyl-sn-glycerol => Phosphatidate. ATP + 1,2-Diacyl-sn-glycerol <=> ADP + Phosphatidate (R02240, EC 2.7.1.107). Catalysed by diacylglycerol kinase (ATP): GU3_07660.
  D-Glyceraldehyde <=> D-Glycerate. D-Glyceraldehyde + NAD+ + H2O <=> D-Glycerate + NADH + H+ (R01752, EC 1.2.1.3). Catalysed by aldehyde dehydrogenase (NAD+): GU3_06800, GU3_07990.
  D-Glycerate => 2-Phospho-D-glycerate. D-Glycerate + ATP <=> 2-Phospho-D-glycerate + ADP (R08572, EC 2.7.1.165). Catalysed by glycerate 2-kinase: GU3_02805.
  Acyl-[acyl-carrier protein] => Acyl phosphate. Acyl-[acyl-carrier protein] + Orthophosphate <=> Acyl phosphate + Acyl-carrier protein (R12240, EC 2.3.1.274). Catalysed by phosphate acyltransferase: GU3_09850.
